# Fatty acid biosynthesis - Tenebrio molitor (yellow mealworm)
KEGG pathway tmol00061
Organism: Tenebrio molitor (yellow mealworm) (Eukaryotes > Animals > Insects > Coleoptera)
Projected from a reference pathway through KEGG orthologs, so not all of it need apply to this organism.
Only part of this genome's gene assignments is listed here.
Class: Metabolism > Lipid metabolism

Fatty acid biosynthesis, elongation (module M00083, complete in this genome):
Step 1: Acetyl-[acyl-carrier protein] + Malonyl-[acyl-carrier protein] => Acetoacetyl-[acp]. Acetyl-[acyl-carrier protein] + Malonyl-[acyl-carrier protein] <=> Acetoacetyl-[acp] + CO2 + Acyl-carrier protein (R04355, EC 2.3.1.179, 2.3.1.85). Catalysed by fatty acid synthase, animal type: 138127526, 138128557, 138129424, 138133803, 138134760; 3-oxoacyl-[acyl-carrier-protein] synthase II: 138127374.
Step 2: Acetoacetyl-[acp] <=> (3R)-3-Hydroxybutanoyl-[acyl-carrier protein]. (3R)-3-Hydroxybutanoyl-[acyl-carrier protein] + NADP+ <=> Acetoacetyl-[acp] + NADPH + H+ (R04533, EC 2.3.1.85). Catalysed by fatty acid synthase, animal type: 138127526, 138128557, 138129424, 138133803, 138134760.
Step 3: (3R)-3-Hydroxybutanoyl-[acyl-carrier protein] <=> But-2-enoyl-[acyl-carrier protein]. (3R)-3-Hydroxybutanoyl-[acyl-carrier protein] <=> But-2-enoyl-[acyl-carrier protein] + H2O (R04428, EC 2.3.1.85). Catalysed by fatty acid synthase, animal type: 138127526, 138128557, 138129424, 138133803, 138134760.
Step 4: But-2-enoyl-[acyl-carrier protein] <=> Butyryl-[acp]. Butyryl-[acp] + NADP+ <=> But-2-enoyl-[acyl-carrier protein] + NADPH + H+ (R04430, EC 2.3.1.85, 1.3.1.-). Catalysed by fatty acid synthase, animal type: 138127526, 138128557, 138129424, 138133803, 138134760; mitochondrial enoyl-[acyl-carrier protein] reductase / trans-2-enoyl-CoA reductase: 138139302.
Step 5: Butyryl-[acp] + Malonyl-[acyl-carrier protein] => 3-Oxohexanoyl-[acp]. Butyryl-[acp] + Malonyl-[acyl-carrier protein] <=> 3-Oxohexanoyl-[acp] + CO2 + Acyl-carrier protein (R04952, EC 2.3.1.179, 2.3.1.85). Catalysed by fatty acid synthase, animal type: 138127526, 138128557, 138129424, 138133803, 138134760; 3-oxoacyl-[acyl-carrier-protein] synthase II: 138127374.
Step 6: 3-Oxohexanoyl-[acp] <=> (3R)-3-Hydroxyhexanoyl-[acyl-carrier protein]. (3R)-3-Hydroxyhexanoyl-[acyl-carrier protein] + NADP+ <=> 3-Oxohexanoyl-[acp] + NADPH + H+ (R04953, EC 2.3.1.85). Catalysed by fatty acid synthase, animal type: 138127526, 138128557, 138129424, 138133803, 138134760.
Step 7: (3R)-3-Hydroxyhexanoyl-[acyl-carrier protein] <=> trans-Hex-2-enoyl-[acp]. (3R)-3-Hydroxyhexanoyl-[acyl-carrier protein] <=> trans-Hex-2-enoyl-[acp] + H2O (R04954, EC 2.3.1.85). Catalysed by fatty acid synthase, animal type: 138127526, 138128557, 138129424, 138133803, 138134760.
Step 8: trans-Hex-2-enoyl-[acp] <=> Hexanoyl-[acp]. Hexanoyl-[acp] + NADP+ <=> trans-Hex-2-enoyl-[acp] + NADPH + H+ (R04956, EC 2.3.1.85, 1.3.1.-). Catalysed by fatty acid synthase, animal type: 138127526, 138128557, 138129424, 138133803, 138134760; mitochondrial enoyl-[acyl-carrier protein] reductase / trans-2-enoyl-CoA reductase: 138139302.
Step 9: Hexanoyl-[acp] + Malonyl-[acyl-carrier protein] => 3-Oxooctanoyl-[acp]. Hexanoyl-[acp] + Malonyl-[acyl-carrier protein] <=> 3-Oxooctanoyl-[acp] + CO2 + Acyl-carrier protein (R04957, EC 2.3.1.179, 2.3.1.85). Catalysed by fatty acid synthase, animal type: 138127526, 138128557, 138129424, 138133803, 138134760; 3-oxoacyl-[acyl-carrier-protein] synthase II: 138127374.
Step 10: 3-Oxooctanoyl-[acp] <=> (3R)-3-Hydroxyoctanoyl-[acyl-carrier protein]. (3R)-3-Hydroxyoctanoyl-[acyl-carrier protein] + NADP+ <=> 3-Oxooctanoyl-[acp] + NADPH + H+ (R04536, EC 2.3.1.85). Catalysed by fatty acid synthase, animal type: 138127526, 138128557, 138129424, 138133803, 138134760.
Step 11: (3R)-3-Hydroxyoctanoyl-[acyl-carrier protein] <=> trans-Oct-2-enoyl-[acp]. (3R)-3-Hydroxyoctanoyl-[acyl-carrier protein] <=> trans-Oct-2-enoyl-[acp] + H2O (R04537, EC 2.3.1.85). Catalysed by fatty acid synthase, animal type: 138127526, 138128557, 138129424, 138133803, 138134760.
Step 12: trans-Oct-2-enoyl-[acp] <=> Octanoyl-[acp]. Octanoyl-[acp] + NADP+ <=> trans-Oct-2-enoyl-[acp] + NADPH + H+ (R04959, EC 2.3.1.85, 1.3.1.-). Catalysed by fatty acid synthase, animal type: 138127526, 138128557, 138129424, 138133803, 138134760; mitochondrial enoyl-[acyl-carrier protein] reductase / trans-2-enoyl-CoA reductase: 138139302.
Step 13: Octanoyl-[acp] + Malonyl-[acyl-carrier protein] => 3-Oxodecanoyl-[acp]. Octanoyl-[acp] + Malonyl-[acyl-carrier protein] <=> 3-Oxodecanoyl-[acp] + CO2 + Acyl-carrier protein (R04960, EC 2.3.1.179, 2.3.1.85). Catalysed by fatty acid synthase, animal type: 138127526, 138128557, 138129424, 138133803, 138134760; 3-oxoacyl-[acyl-carrier-protein] synthase II: 138127374.
Step 14: 3-Oxodecanoyl-[acp] <=> (3R)-3-Hydroxydecanoyl-[acyl-carrier protein]. (3R)-3-Hydroxydecanoyl-[acyl-carrier protein] + NADP+ <=> 3-Oxodecanoyl-[acp] + NADPH (R04534, EC 2.3.1.85). Catalysed by fatty acid synthase, animal type: 138127526, 138128557, 138129424, 138133803, 138134760.
Step 15: (3R)-3-Hydroxydecanoyl-[acyl-carrier protein] <=> trans-Dec-2-enoyl-[acp]. (3R)-3-Hydroxydecanoyl-[acyl-carrier protein] <=> trans-Dec-2-enoyl-[acp] + H2O (R04535, EC 2.3.1.85). Catalysed by fatty acid synthase, animal type: 138127526, 138128557, 138129424, 138133803, 138134760.
Step 16: trans-Dec-2-enoyl-[acp] <=> Decanoyl-[acp]. Decanoyl-[acp] + NADP+ <=> trans-Dec-2-enoyl-[acp] + NADPH + H+ (R04962, EC 2.3.1.85, 1.3.1.-). Catalysed by fatty acid synthase, animal type: 138127526, 138128557, 138129424, 138133803, 138134760; mitochondrial enoyl-[acyl-carrier protein] reductase / trans-2-enoyl-CoA reductase: 138139302.
Step 17: Decanoyl-[acp] + Malonyl-[acyl-carrier protein] => 3-Oxododecanoyl-[acp]. Decanoyl-[acp] + Malonyl-[acyl-carrier protein] <=> 3-Oxododecanoyl-[acp] + CO2 + Acyl-carrier protein (R04963, EC 2.3.1.179, 2.3.1.85). Catalysed by fatty acid synthase, animal type: 138127526, 138128557, 138129424, 138133803, 138134760; 3-oxoacyl-[acyl-carrier-protein] synthase II: 138127374.
Step 18: 3-Oxododecanoyl-[acp] <=> (3R)-3-Hydroxydodecanoyl-[acyl-carrier protein]. (3R)-3-Hydroxydodecanoyl-[acyl-carrier protein] + NADP+ <=> 3-Oxododecanoyl-[acp] + NADPH + H+ (R04964, EC 2.3.1.85). Catalysed by fatty acid synthase, animal type: 138127526, 138128557, 138129424, 138133803, 138134760.
Step 19: (3R)-3-Hydroxydodecanoyl-[acyl-carrier protein] <=> trans-Dodec-2-enoyl-[acp]. (3R)-3-Hydroxydodecanoyl-[acyl-carrier protein] <=> trans-Dodec-2-enoyl-[acp] + H2O (R04965, EC 2.3.1.85). Catalysed by fatty acid synthase, animal type: 138127526, 138128557, 138129424, 138133803, 138134760.
Step 20: trans-Dodec-2-enoyl-[acp] <=> Dodecanoyl-[acyl-carrier protein]. Dodecanoyl-[acyl-carrier protein] + NADP+ <=> trans-Dodec-2-enoyl-[acp] + NADPH + H+ (R04725, EC 2.3.1.85, 1.3.1.-). Catalysed by fatty acid synthase, animal type: 138127526, 138128557, 138129424, 138133803, 138134760; mitochondrial enoyl-[acyl-carrier protein] reductase / trans-2-enoyl-CoA reductase: 138139302.
Step 21: Dodecanoyl-[acyl-carrier protein] + Malonyl-[acyl-carrier protein] => 3-Oxotetradecanoyl-[acp]. Dodecanoyl-[acyl-carrier protein] + Malonyl-[acyl-carrier protein] <=> 3-Oxotetradecanoyl-[acp] + CO2 + Acyl-carrier protein (R04726, EC 2.3.1.179, 2.3.1.85). Catalysed by fatty acid synthase, animal type: 138127526, 138128557, 138129424, 138133803, 138134760; 3-oxoacyl-[acyl-carrier-protein] synthase II: 138127374.
Step 22: 3-Oxotetradecanoyl-[acp] <=> (3R)-3-Hydroxytetradecanoyl-[acyl-carrier protein]. (3R)-3-Hydroxytetradecanoyl-[acyl-carrier protein] + NADP+ <=> 3-Oxotetradecanoyl-[acp] + NADPH + H+ (R04566, EC 2.3.1.85). Catalysed by fatty acid synthase, animal type: 138127526, 138128557, 138129424, 138133803, 138134760.
Step 23: (3R)-3-Hydroxytetradecanoyl-[acyl-carrier protein] <=> trans-Tetradec-2-enoyl-[acp]. (3R)-3-Hydroxytetradecanoyl-[acyl-carrier protein] <=> trans-Tetradec-2-enoyl-[acp] + H2O (R04568, EC 2.3.1.85). Catalysed by fatty acid synthase, animal type: 138127526, 138128557, 138129424, 138133803, 138134760.
Step 24: trans-Tetradec-2-enoyl-[acp] <=> Tetradecanoyl-[acp]. Tetradecanoyl-[acp] + NADP+ <=> trans-Tetradec-2-enoyl-[acp] + NADPH + H+ (R04967, EC 2.3.1.85, 1.3.1.-). Catalysed by fatty acid synthase, animal type: 138127526, 138128557, 138129424, 138133803, 138134760; mitochondrial enoyl-[acyl-carrier protein] reductase / trans-2-enoyl-CoA reductase: 138139302.
Step 25: Tetradecanoyl-[acp] + Malonyl-[acyl-carrier protein] => 3-Oxohexadecanoyl-[acp]. Tetradecanoyl-[acp] + Malonyl-[acyl-carrier protein] <=> 3-Oxohexadecanoyl-[acp] + CO2 + Acyl-carrier protein (R04968, EC 2.3.1.179, 2.3.1.85). Catalysed by fatty acid synthase, animal type: 138127526, 138128557, 138129424, 138133803, 138134760; 3-oxoacyl-[acyl-carrier-protein] synthase II: 138127374.
Step 26: 3-Oxohexadecanoyl-[acp] <=> (3R)-3-Hydroxypalmitoyl-[acyl-carrier protein]. (3R)-3-Hydroxypalmitoyl-[acyl-carrier protein] + NADP+ <=> 3-Oxohexadecanoyl-[acp] + NADPH + H+ (R04543, EC 2.3.1.85). Catalysed by fatty acid synthase, animal type: 138127526, 138128557, 138129424, 138133803, 138134760.
Step 27: (3R)-3-Hydroxypalmitoyl-[acyl-carrier protein] <=> trans-Hexadec-2-enoyl-[acp]. (3R)-3-Hydroxypalmitoyl-[acyl-carrier protein] <=> trans-Hexadec-2-enoyl-[acp] + H2O (R04544, EC 2.3.1.85). Catalysed by fatty acid synthase, animal type: 138127526, 138128557, 138129424, 138133803, 138134760.
Step 28: trans-Hexadec-2-enoyl-[acp] <=> Hexadecanoyl-[acp]. Hexadecanoyl-[acp] + NADP+ <=> trans-Hexadec-2-enoyl-[acp] + NADPH + H+ (R04970, EC 2.3.1.85, 1.3.1.-). Catalysed by fatty acid synthase, animal type: 138127526, 138128557, 138129424, 138133803, 138134760; mitochondrial enoyl-[acyl-carrier protein] reductase / trans-2-enoyl-CoA reductase: 138139302.

Fatty acid biosynthesis, initiation (module M00082, complete in this genome):
Step 1: Acetyl-CoA <=> Malonyl-CoA. ATP + Acetyl-CoA + HCO3- <=> ADP + Orthophosphate + Malonyl-CoA (R00742, EC 6.4.1.2). Catalysed by acetyl-CoA carboxylase / biotin carboxylase 1: ACC (138129342).
Step 2: Malonyl-CoA => Malonyl-[acyl-carrier protein]. Malonyl-CoA + Acyl-carrier protein <=> CoA + Malonyl-[acyl-carrier protein] (R01626, EC 2.3.1.39, 2.3.1.85). Catalysed by [acyl-carrier-protein] S-malonyltransferase: beg (138133760); fatty acid synthase, animal type: 138127526, 138128557, 138129424, 138133803, 138134760.
Step 3: From the substrate of step 1: Acetyl-CoA => Acetyl-[acyl-carrier protein]. Acetyl-CoA + Acyl-carrier protein <=> CoA + Acetyl-[acyl-carrier protein] (R01624, EC 2.3.1.85). Catalysed by fatty acid synthase, animal type: 138127526, 138128557, 138129424, 138133803, 138134760.
Step 4: Acetyl-[acyl-carrier protein] + Malonyl-[acyl-carrier protein] => Acetoacetyl-[acp]. Reaction R04355 (138127526, 138128557, 138129424, 138133803, 138134760, 138127374), as in step 1 of module M00083.

Further reactions:
* Hexadecanoic acid => Palmitoyl-CoA. ATP + Hexadecanoic acid + CoA <=> AMP + Palmitoyl-CoA + Diphosphate (R01280, EC 6.2.1.3). Catalysed by long-chain-fatty-acid---CoA ligase: Acsl (138130631), 138138206; long-chain-fatty-acid---CoA ligase: bgm (138140037).
* Acyl-[acyl-carrier protein] + Malonyl-[acyl-carrier protein] => 3-Oxoacyl-[acyl-carrier protein]. Acyl-[acyl-carrier protein] + Malonyl-[acyl-carrier protein] <=> 3-Oxoacyl-[acyl-carrier protein] + CO2 + Acyl-carrier protein (R02768, EC 2.3.1.179). Catalysed by 3-oxoacyl-[acyl-carrier-protein] synthase II: 138127374.
* trans-2,3-Dehydroacyl-[acyl-carrier protein] <=> Acyl-[acyl-carrier protein]. Acyl-[acyl-carrier protein] + NADP+ <=> trans-2,3-Dehydroacyl-[acyl-carrier protein] + NADPH + H+ (R01404, EC 1.3.1.-). Catalysed by fatty acid synthase, animal type: 138127526, 138128557, 138129424, 138133803, 138134760; mitochondrial enoyl-[acyl-carrier protein] reductase / trans-2-enoyl-CoA reductase: 138139302.
* Hexadecanoyl-[acp] + Malonyl-[acyl-carrier protein] => 3-Oxostearoyl-[acp]. Hexadecanoyl-[acp] + Malonyl-[acyl-carrier protein] <=> 3-Oxostearoyl-[acp] + Acyl-carrier protein + CO2 (R07762, EC 2.3.1.179). Catalysed by 3-oxoacyl-[acyl-carrier-protein] synthase II: 138127374.
* Tetradecanoyl-[acp] => Tetradecanoic acid. Tetradecanoyl-[acp] + H2O <=> Acyl-carrier protein + Tetradecanoic acid (R08159, EC 3.1.2.14). Catalysed by fatty acid synthase, animal type: 138127526, 138128557, 138129424, 138133803, 138134760.
* Hexadecanoyl-[acp] => Hexadecanoic acid. Hexadecanoyl-[acp] + H2O <=> Acyl-carrier protein + Hexadecanoic acid (R01706, EC 2.3.1.85). Catalysed by fatty acid synthase, animal type: 138127526, 138128557, 138129424, 138133803, 138134760.
* Malonyl-CoA + Acetyl-CoA => Long-chain fatty acid. Acetyl-CoA + n Malonyl-CoA + 2n NADPH + 2n H+ <=> Long-chain fatty acid + n CO2 + 2n NADP+ + (n+1) CoA + n H2O (R05188, EC 2.3.1.85). Catalysed by fatty acid synthase, animal type: 138127526, 138128557, 138129424, 138133803, 138134760.
* Long-chain fatty acid => Long-chain acyl-CoA. ATP + Long-chain fatty acid + CoA <=> AMP + Diphosphate + Long-chain acyl-CoA (R00390, EC 6.2.1.3). Catalysed by long-chain-fatty-acid---CoA ligase: Acsl, 138138206; long-chain-fatty-acid---CoA ligase: bgm.
* Malonate => Malonyl-CoA. ATP + Malonate + CoA <=> AMP + Diphosphate + Malonyl-CoA (R12300, EC 6.2.1.76, 6.2.1.-). Catalysed by malonyl-CoA/methylmalonyl-CoA synthetase: Acsf3 (138123999).

Other genes on the map:
* 138136666: 17beta-estradiol 17-dehydrogenase / 3alpha(17beta)-hydroxysteroid dehydrogenase (NAD+) / 3-oxoacyl-[acyl-carrier protein] reductase alpha subunit [K13370; EC 1.1.1.62, 1.1.1.239]

Modules complete in this genome:
* beta-Oxidation, acyl-CoA synthesis (M00086)
* Fatty acid biosynthesis, initiation (M00082)
* Fatty acid biosynthesis, elongation (M00083)
